7,8-dihydroneopterin triphosphate biosynthesis in Trichoplax adhaerens

Class: Cofactor biosynthesis. Proteins placed by automatic annotation (unreviewed entries).

Other members. Genes: TRIADDRAFT_19344 (B3RJS9)
